Organism: Elioraea tepida MS-P2, genome GCF_019203965.1 (Alphaproteobacteria); 1 of 26 orthologous groups of one pathway present.

- PsbD, Photosystem II reaction center D2, PsbD (COG5719): KO353_RS03045 (WP_218286295.1, 325 aa), KO353_RS03050 (WP_218286296.1, 274 aa)
Not found in this genome: PsbA (COG5716), PsbB (COG5717), PsbC (COG5718), PsbE (COG5720), PsbF (COG5721), PsbH (COG5722), PsbI (COG5723), PsbJ (COG5724), PsbK (COG5725), PsbL (COG5726), PsbM (COG5727), PsbN (COG5728), PsbO (COG5729), PsbP (COG5730), PsbT (COG5731), PsbW (COG5732), PsbX (COG5733), PsbY (COG5734), PsbZ (COG5735), Psb27 (COG5736), PsbU (COG5737), PsbV (COG5738), PsbQ (COG5739), THF1 (COG5740), Ycf12 (COG5741)

Pathway or system: Photosystem II.
